# ORGLA06G0126200 targets

Organism: Oryza glaberrima
Source: PlantRegMap

Genes with the motif in their promoter (839):
EPlOGLG00000010730, ORGLA06G0050000, EPlOGLG00000019679, ORGLA07G0244200, ORGLA07G0208700, EPlOGLG00000039434, EPlOGLG00000027732, EPlOGLG00000021492, EPlOGLG00000023423, EPlOGLG00000038454, EPlOGLG00000017599, EPlOGLG00000007182, EPlOGLG00000031053, ORGLA07G0208500, EPlOGLG00000040968, ORGLA07G0115800, EPlOGLG00000005395, ORGLA06G0052100, EPlOGLG00000011852, EPlOGLG00000040287, ORGLA03G0042700, EPlOGLG00000001456, ORGLA05G0200600, EPlOGLG00000004269, ORGLA12G0067400,
EPlOGLG00000039184, EPlOGLG00000024936, ORGLA06G0017200, EPlOGLG00000040039, EPlOGLG00000006376, ORGLA02G0152100, ORGLA11G0109900, EPlOGLG00000006006, ORGLA01G0050600, ORGLA06G0088400, ORGLA12G0173800, EPlOGLG00000022241, EPlOGLG00000016586, ORGLA06G0141900, ORGLA02G0249800, ORGLA11G0116500, EPlOGLG00000022702, EPlOGLG00000037237, ORGLA10G0143100, ORGLA08G0021800, EPlOGLG00000018282, ORGLA08G0054200, EPlOGLG00000034664, ORGLA06G0020500, EPlOGLG00000035299,
ORGLA10G0044400, ORGLA12G0131200, ORGLA01G0369100, EPlOGLG00000010582, EPlOGLG00000018061, EPlOGLG00000011324, ORGLA11G0179000, ORGLA06G0158900, EPlOGLG00000013660, EPlOGLG00000022277, EPlOGLG00000022133, EPlOGLG00000010005, ORGLA04G0059000, EPlOGLG00000000960, ORGLA01G0218400, EPlOGLG00000013092, EPlOGLG00000037850, ORGLA08G0172900, ORGLA04G0056800, ORGLA05G0214300, EPlOGLG00000028165, ORGLA03G0234300, EPlOGLG00000024301, EPlOGLG00000011127, EPlOGLG00000022310,
ORGLA04G0189300, EPlOGLG00000012437, EPlOGLG00000005263, EPlOGLG00000007026, EPlOGLG00000022437, ORGLA11G0157200, ORGLA09G0183900, ORGLA01G0374900, ORGLA08G0222300, EPlOGLG00000026212, ORGLA01G0277600, EPlOGLG00000004262, EPlOGLG00000018115, ORGLA04G0224400, ORGLA03G0322900, EPlOGLG00000000748, ORGLA02G0189000, ORGLA09G0105700, ORGLA12G0116000, ORGLA04G0018100, EPlOGLG00000002591, EPlOGLG00000004514, EPlOGLG00000017062, ORGLA02G0348700, EPlOGLG00000037691,
ORGLA10G0121200, EPlOGLG00000004528, ORGLA02G0299800, ORGLA05G0055400, ORGLA02G0078700, EPlOGLG00000003008, EPlOGLG00000025853, ORGLA02G0245600, EPlOGLG00000037960, EPlOGLG00000016827, ORGLA02G0042100, EPlOGLG00000017541, EPlOGLG00000002230, EPlOGLG00000038927, EPlOGLG00000005887, ORGLA07G0112300, ORGLA05G0237400, EPlOGLG00000006015, EPlOGLG00000004622, EPlOGLG00000023908, EPlOGLG00000021613, EPlOGLG00000008021, ORGLA05G0036100, ORGLA12G0112600, EPlOGLG00000014494,
EPlOGLG00000020442, EPlOGLG00000031754, EPlOGLG00000040656, EPlOGLG00000005519, EPlOGLG00000020096, EPlOGLG00000004204, EPlOGLG00000039806, ORGLA05G0070500, ORGLA02G0249100, EPlOGLG00000016122, ORGLA07G0082900, EPlOGLG00000033152, EPlOGLG00000040699, EPlOGLG00000040582, EPlOGLG00000028967, EPlOGLG00000039877, EPlOGLG00000016886, EPlOGLG00000014462, ORGLA02G0306600, EPlOGLG00000031485, ORGLA01G0098200, EPlOGLG00000013194, ORGLA04G0157000, EPlOGLG00000025126, ORGLA12G0128300,
EPlOGLG00000040161, EPlOGLG00000026659, EPlOGLG00000027661, ORGLA06G0090700, EPlOGLG00000026389, EPlOGLG00000009226, EPlOGLG00000017268, ORGLA06G0173500, EPlOGLG00000019074, EPlOGLG00000008765, EPlOGLG00000022939, EPlOGLG00000019730, ORGLA04G0266500, ORGLA06G0186500, EPlOGLG00000008997, EPlOGLG00000022290, ORGLA05G0173800, EPlOGLG00000031710, ORGLA10G0021700, EPlOGLG00000030956, EPlOGLG00000023796, EPlOGLG00000011251, ORGLA06G0142900, EPlOGLG00000039993, EPlOGLG00000031732,
ORGLA05G0233700, EPlOGLG00000014644, EPlOGLG00000030721, EPlOGLG00000010977, ORGLA11G0061300, EPlOGLG00000025602, ORGLA02G0116200, ORGLA07G0036600, ORGLA08G0163700, EPlOGLG00000006456, ORGLA03G0258100, ORGLA07G0000400, ORGLA11G0107300, EPlOGLG00000019606, EPlOGLG00000032065, ORGLA07G0187500, ORGLA01G0126800, EPlOGLG00000009145, EPlOGLG00000020963, ORGLA09G0056100, ORGLA02G0158600, EPlOGLG00000008602, ORGLA07G0104500, EPlOGLG00000015698, EPlOGLG00000017346,
EPlOGLG00000007855, EPlOGLG00000014927, ORGLA08G0211400, EPlOGLG00000017839, EPlOGLG00000022380, EPlOGLG00000025638, ORGLA02G0066400, EPlOGLG00000006454, EPlOGLG00000000795, ORGLA08G0081100, ORGLA06G0008700, EPlOGLG00000010187, EPlOGLG00000009340, EPlOGLG00000020936, EPlOGLG00000001189, EPlOGLG00000038509, EPlOGLG00000029129, EPlOGLG00000012685, EPlOGLG00000030220, EPlOGLG00000001266, ORGLA11G0189800, ORGLA01G0004600, ORGLA02G0066500, ORGLA03G0028200, EPlOGLG00000035088,
ORGLA07G0178000, EPlOGLG00000028237, EPlOGLG00000006962, ORGLA05G0223200, EPlOGLG00000010434, ORGLA07G0215800, EPlOGLG00000002532, EPlOGLG00000037504, ORGLA02G0109900, EPlOGLG00000018355, ORGLA05G0028600, ORGLA05G0168700, EPlOGLG00000024272, EPlOGLG00000031744, EPlOGLG00000019624, ORGLA11G0034700, EPlOGLG00000018082, EPlOGLG00000025975, EPlOGLG00000026496, ORGLA12G0096000, ORGLA04G0067500, EPlOGLG00000034852, EPlOGLG00000032013, EPlOGLG00000014689, EPlOGLG00000019178,
ORGLA05G0111200, EPlOGLG00000022903, ORGLA07G0122400, ORGLA01G0232800, ORGLA03G0181600, ORGLA04G0246500, EPlOGLG00000020910, EPlOGLG00000032745, EPlOGLG00000033087, EPlOGLG00000013037, EPlOGLG00000011057, ORGLA03G0273500, EPlOGLG00000010622, EPlOGLG00000022521, ORGLA08G0071100, EPlOGLG00000027444, EPlOGLG00000013689, EPlOGLG00000014727, ORGLA11G0174400, ORGLA12G0142200, ORGLA03G0226200, EPlOGLG00000009278, EPlOGLG00000039328, EPlOGLG00000032927, EPlOGLG00000030901,
EPlOGLG00000022907, EPlOGLG00000015470, EPlOGLG00000015913, ORGLA04G0063400, ORGLA10G0138900, EPlOGLG00000023587, EPlOGLG00000008690, EPlOGLG00000018851, EPlOGLG00000024890, ORGLA03G0375300, EPlOGLG00000013868, EPlOGLG00000018543, ORGLA07G0060100, ORGLA11G0138600, ORGLA04G0102800, EPlOGLG00000037233, ORGLA01G0285800, EPlOGLG00000002592, EPlOGLG00000018849, EPlOGLG00000022531, EPlOGLG00000015473, ORGLA06G0117800, EPlOGLG00000014781, EPlOGLG00000036935, ORGLA09G0086200,
EPlOGLG00000034299, EPlOGLG00000005428, ORGLA12G0170500, ORGLA05G0025800, ORGLA10G0080200, ORGLA11G0042400, EPlOGLG00000036363, ORGLA05G0224400, EPlOGLG00000011560, EPlOGLG00000010640, EPlOGLG00000028665, EPlOGLG00000035661, EPlOGLG00000005795, EPlOGLG00000001759, ORGLA03G0051400, ORGLA11G0189100, ORGLA02G0226000, EPlOGLG00000024308, EPlOGLG00000024386, EPlOGLG00000038295, EPlOGLG00000008919, ORGLA04G0277500, EPlOGLG00000039189, EPlOGLG00000000811, EPlOGLG00000016870,
EPlOGLG00000035665, EPlOGLG00000022033, EPlOGLG00000031740, EPlOGLG00000038578, ORGLA02G0170800, EPlOGLG00000007200, EPlOGLG00000038119, EPlOGLG00000015988, ORGLA07G0176500, ORGLA04G0047500, ORGLA01G0225800, EPlOGLG00000026145, EPlOGLG00000008333, ORGLA03G0082000, EPlOGLG00000017014, EPlOGLG00000026883, ORGLA09G0114300, ORGLA04G0192400, EPlOGLG00000008798, ORGLA12G0050000, EPlOGLG00000004989, ORGLA10G0027800, ORGLA08G0050700, ORGLA07G0042400, EPlOGLG00000017823,
EPlOGLG00000029383, ORGLA02G0079700, EPlOGLG00000018110, EPlOGLG00000031564, EPlOGLG00000011348, EPlOGLG00000024108, ORGLA10G0066300, ORGLA01G0360400, ORGLA01G0319300, EPlOGLG00000015872, ORGLA10G0118100, ORGLA10G0131700, EPlOGLG00000008462, EPlOGLG00000034778, ORGLA05G0212600, EPlOGLG00000006951, EPlOGLG00000029369, EPlOGLG00000029083, EPlOGLG00000031591, EPlOGLG00000022895, ORGLA11G0008300, EPlOGLG00000017218, ORGLA02G0291600, EPlOGLG00000030911, ORGLA06G0286100,
EPlOGLG00000028882, EPlOGLG00000017126, ORGLA09G0049700, EPlOGLG00000017035, ORGLA07G0016000, EPlOGLG00000029296, EPlOGLG00000021366, EPlOGLG00000010787, ORGLA12G0105100, ORGLA07G0113800, EPlOGLG00000017768, EPlOGLG00000040328, EPlOGLG00000011768, EPlOGLG00000028614, ORGLA03G0380200, EPlOGLG00000016864, ORGLA04G0014100, EPlOGLG00000017818, EPlOGLG00000019172, EPlOGLG00000022612, EPlOGLG00000035772, EPlOGLG00000020003, ORGLA06G0218500, EPlOGLG00000037081, ORGLA07G0145700,
ORGLA04G0242800, ORGLA03G0255200, EPlOGLG00000037930, ORGLA01G0036000, ORGLA02G0250800, EPlOGLG00000004571, ORGLA03G0218100, ORGLA08G0146900, EPlOGLG00000021903, EPlOGLG00000004166, ORGLA04G0154500, EPlOGLG00000019159, EPlOGLG00000034681, EPlOGLG00000037565, EPlOGLG00000024781, ORGLA07G0148400, EPlOGLG00000023753, EPlOGLG00000027697, EPlOGLG00000020122, EPlOGLG00000014456, EPlOGLG00000005424, EPlOGLG00000006606, EPlOGLG00000037695, ORGLA09G0082000, EPlOGLG00000040538,
EPlOGLG00000022499, EPlOGLG00000013325, EPlOGLG00000002268, EPlOGLG00000016114, EPlOGLG00000007219, ORGLA03G0387600, ORGLA07G0199700, ORGLA12G0003000, EPlOGLG00000037516, ORGLA06G0109000, ORGLA12G0175000, ORGLA02G0327400, EPlOGLG00000039569, EPlOGLG00000040883, ORGLA03G0194100, EPlOGLG00000001847, EPlOGLG00000013530, EPlOGLG00000039280, EPlOGLG00000025564, EPlOGLG00000037260, EPlOGLG00000013017, ORGLA03G0149500, EPlOGLG00000010871, EPlOGLG00000013821, EPlOGLG00000031117,
ORGLA11G0023800, EPlOGLG00000030667, ORGLA02G0044200, EPlOGLG00000039903, ORGLA02G0113300, ORGLA04G0010600, ORGLA07G0002900, EPlOGLG00000023691, EPlOGLG00000016629, EPlOGLG00000020562, EPlOGLG00000010574, EPlOGLG00000013093, ORGLA09G0041400, EPlOGLG00000026782, EPlOGLG00000022571, EPlOGLG00000036431, EPlOGLG00000005808, ORGLA07G0083600, EPlOGLG00000001783, EPlOGLG00000027901, ORGLA03G0131500, EPlOGLG00000022498, ORGLA09G0120500, ORGLA12G0127300, EPlOGLG00000016115,
ORGLA03G0196700, EPlOGLG00000040409, EPlOGLG00000016120, EPlOGLG00000022573, ORGLA11G0034600, EPlOGLG00000007633, ORGLA08G0051900, ORGLA07G0127800, ORGLA04G0202900, ORGLA06G0012800, EPlOGLG00000014387, ORGLA03G0294800, ORGLA01G0050000, EPlOGLG00000015097, EPlOGLG00000028121, EPlOGLG00000031484, EPlOGLG00000005012, EPlOGLG00000032089, EPlOGLG00000020643, ORGLA02G0066600, EPlOGLG00000006067, EPlOGLG00000004258, EPlOGLG00000009641, EPlOGLG00000025103, ORGLA03G0266600,
EPlOGLG00000036721, EPlOGLG00000040696, ORGLA12G0170800, ORGLA12G0147300, ORGLA07G0262400, ORGLA03G0292100, EPlOGLG00000018430, ORGLA02G0162400, EPlOGLG00000036068, EPlOGLG00000019495, ORGLA04G0228100, EPlOGLG00000018102, EPlOGLG00000031813, ORGLA11G0021700, EPlOGLG00000020220, ORGLA09G0020200, EPlOGLG00000022644, ORGLA09G0062500, EPlOGLG00000018134, ORGLA09G0127900, EPlOGLG00000002545, ORGLA04G0157100, EPlOGLG00000037187, EPlOGLG00000022476, ORGLA03G0325000,
EPlOGLG00000004615, ORGLA08G0217100, EPlOGLG00000031814, EPlOGLG00000017905, ORGLA04G0035500, EPlOGLG00000017743, ORGLA03G0174100, ORGLA04G0215500, EPlOGLG00000034714, ORGLA11G0174300, EPlOGLG00000030857, EPlOGLG00000023761, EPlOGLG00000018791, EPlOGLG00000011586, EPlOGLG00000040964, EPlOGLG00000031859, ORGLA02G0357200, ORGLA08G0034000, ORGLA06G0096300, EPlOGLG00000038938, EPlOGLG00000031941, EPlOGLG00000022646, EPlOGLG00000032834, EPlOGLG00000030202, EPlOGLG00000006986,
EPlOGLG00000029377, EPlOGLG00000028677, ORGLA06G0222700, ORGLA10G0133200, EPlOGLG00000029037, ORGLA06G0077600, ORGLA01G0212200, EPlOGLG00000008576, EPlOGLG00000009517, ORGLA07G0043200, EPlOGLG00000018187, ORGLA10G0116200, ORGLA08G0199300, ORGLA04G0224200, ORGLA12G0204400, EPlOGLG00000029224, EPlOGLG00000009769, EPlOGLG00000025680, EPlOGLG00000011718, ORGLA01G0027400, EPlOGLG00000024318, ORGLA06G0129500, EPlOGLG00000041030, EPlOGLG00000026976, EPlOGLG00000035685,
EPlOGLG00000022510, EPlOGLG00000014936, EPlOGLG00000022900, ORGLA05G0057100, EPlOGLG00000031745, ORGLA06G0025900, EPlOGLG00000022640, EPlOGLG00000019910, EPlOGLG00000022426, EPlOGLG00000022357, EPlOGLG00000036999, EPlOGLG00000022815, EPlOGLG00000003927, ORGLA05G0172500, EPlOGLG00000018211, EPlOGLG00000022416, EPlOGLG00000022540, EPlOGLG00000013143, EPlOGLG00000022901, ORGLA01G0335200, EPlOGLG00000037703, EPlOGLG00000021559, EPlOGLG00000002958, EPlOGLG00000038337, EPlOGLG00000016336,
EPlOGLG00000035079, EPlOGLG00000036092, EPlOGLG00000027018, EPlOGLG00000029128, ORGLA01G0092200, EPlOGLG00000031645, EPlOGLG00000023269, EPlOGLG00000038773, EPlOGLG00000022602, EPlOGLG00000018682, ORGLA03G0255700, EPlOGLG00000022329, EPlOGLG00000035676, ORGLA07G0138100, EPlOGLG00000007016, ORGLA05G0017100, EPlOGLG00000022301, EPlOGLG00000002107, EPlOGLG00000031048, EPlOGLG00000022390, EPlOGLG00000037484, ORGLA08G0086600, EPlOGLG00000022270, EPlOGLG00000040769, EPlOGLG00000007688,
ORGLA03G0404300, EPlOGLG00000008276, ORGLA07G0243000, ORGLA12G0149700, EPlOGLG00000038991, ORGLA03G0023700, ORGLA03G0243000, EPlOGLG00000032014, ORGLA06G0183800, EPlOGLG00000008947, EPlOGLG00000008463, EPlOGLG00000018970, ORGLA01G0402600, EPlOGLG00000016509, ORGLA08G0220100, EPlOGLG00000006342, EPlOGLG00000029984, ORGLA12G0163900, EPlOGLG00000018132, ORGLA04G0151500, EPlOGLG00000014445, ORGLA05G0019200, ORGLA01G0176000, EPlOGLG00000041086, EPlOGLG00000031748,
EPlOGLG00000016826, EPlOGLG00000037188, EPlOGLG00000040689, ORGLA03G0255300, EPlOGLG00000039424, ORGLA06G0070600, EPlOGLG00000009062, EPlOGLG00000017520, EPlOGLG00000039049, EPlOGLG00000009038, EPlOGLG00000027100, EPlOGLG00000040122, EPlOGLG00000007759, EPlOGLG00000022185, ORGLA04G0067400, ORGLA10G0117700, ORGLA07G0011300, ORGLA06G0077900, ORGLA02G0094100, EPlOGLG00000018142, ORGLA12G0042100, ORGLA05G0024400, ORGLA10G0111000, EPlOGLG00000006873, ORGLA04G0088900,
ORGLA01G0390400, ORGLA01G0075200, ORGLA11G0165200, ORGLA01G0240600, EPlOGLG00000001891, EPlOGLG00000033298, EPlOGLG00000040901, ORGLA07G0003700, ORGLA05G0017400, ORGLA08G0176300, EPlOGLG00000034952, EPlOGLG00000030098, EPlOGLG00000015910, ORGLA02G0215400, EPlOGLG00000023052, EPlOGLG00000002309, ORGLA07G0212000, EPlOGLG00000022448, EPlOGLG00000025836, EPlOGLG00000012414, ORGLA03G0051500, EPlOGLG00000024234, ORGLA08G0103000, ORGLA10G0025700, EPlOGLG00000026805,
ORGLA05G0101100, EPlOGLG00000041051, EPlOGLG00000034777, ORGLA12G0037800, EPlOGLG00000033448, ORGLA01G0007000, ORGLA12G0094000, EPlOGLG00000011576, ORGLA07G0207000, EPlOGLG00000036949, ORGLA08G0121900, ORGLA11G0104000, EPlOGLG00000018577, EPlOGLG00000029196, ORGLA06G0208500, EPlOGLG00000008512, EPlOGLG00000020451, EPlOGLG00000033068, ORGLA02G0085200, ORGLA01G0117900, ORGLA01G0137600, EPlOGLG00000015421, EPlOGLG00000001353, EPlOGLG00000017049, EPlOGLG00000019821,
EPlOGLG00000025057, ORGLA07G0014400, ORGLA08G0068700, ORGLA02G0022400, ORGLA11G0111900, EPlOGLG00000008387, EPlOGLG00000034739, EPlOGLG00000016779, ORGLA12G0074400, EPlOGLG00000020786, ORGLA01G0360600, EPlOGLG00000033095, EPlOGLG00000004631, EPlOGLG00000018777, EPlOGLG00000016785, ORGLA09G0024100, ORGLA06G0084500, EPlOGLG00000006617, EPlOGLG00000000757, EPlOGLG00000021177, EPlOGLG00000014891, EPlOGLG00000037840, ORGLA10G0009800, ORGLA10G0099400, EPlOGLG00000019584,
ORGLA01G0183700, ORGLA01G0134500, EPlOGLG00000035128, ORGLA04G0121200, EPlOGLG00000029131, EPlOGLG00000036406, EPlOGLG00000001372, EPlOGLG00000032860, EPlOGLG00000029438, ORGLA09G0091000, ORGLA11G0007200, EPlOGLG00000012994, EPlOGLG00000010616, ORGLA04G0220000, ORGLA01G0192200, EPlOGLG00000035207, EPlOGLG00000025902, EPlOGLG00000024037, ORGLA01G0096700, EPlOGLG00000022561, EPlOGLG00000005348, EPlOGLG00000005861, EPlOGLG00000019991, ORGLA03G0360700, ORGLA07G0092300,
ORGLA08G0149400, EPlOGLG00000027969, ORGLA07G0232500, EPlOGLG00000005618, EPlOGLG00000023770, EPlOGLG00000011009, ORGLA12G0182400, ORGLA10G0131300, EPlOGLG00000017791, ORGLA10G0081200, EPlOGLG00000027866, EPlOGLG00000029018, ORGLA01G0089300, ORGLA02G0184500, EPlOGLG00000018095, EPlOGLG00000018987, EPlOGLG00000018460, ORGLA01G0196700, ORGLA08G0015200, EPlOGLG00000006844, ORGLA08G0174300, EPlOGLG00000039745, ORGLA03G0364100, EPlOGLG00000013005, EPlOGLG00000010524,
EPlOGLG00000027704, ORGLA01G0200300, EPlOGLG00000003737, ORGLA08G0069900, ORGLA02G0335800, ORGLA01G0335400, EPlOGLG00000006553, EPlOGLG00000020574, ORGLA03G0098000, EPlOGLG00000035144, EPlOGLG00000012287, EPlOGLG00000004548, EPlOGLG00000026769, EPlOGLG00000018121, ORGLA02G0173600, EPlOGLG00000022591, EPlOGLG00000023538, EPlOGLG00000014103, EPlOGLG00000037857, EPlOGLG00000014985, ORGLA07G0014000, EPlOGLG00000025394, ORGLA02G0135700, EPlOGLG00000017667, ORGLA03G0164000,
EPlOGLG00000013900, ORGLA04G0141700, EPlOGLG00000019086, ORGLA07G0146000, EPlOGLG00000030866, ORGLA02G0322800, EPlOGLG00000017727, ORGLA03G0359800, EPlOGLG00000040692, ORGLA03G0237100, ORGLA08G0198300, EPlOGLG00000026880, EPlOGLG00000009108, EPlOGLG00000035166
